Organism: Brassica oleracea
Source: MapMan bin assignment (PLAZA 5.0)

Genes assigned to this bin (8):
BolC1t01612H, BolC2t06305H, BolC2t10079H, BolC3t12947H, BolC3t13618H, BolC3t15917H, BolC9t58471H, BolC9t59624H

MapMan bin: RNA processing > pre-mRNA splicing > U2-type-intron-specific major spliceosome > U4/U6 small nuclear ribonucleoprotein particle (snRNP) > protein factor (NHP2L1/SNU13)
Identifier: 16.2.1.3.4
Parent bin: RNA processing > pre-mRNA splicing > U2-type-intron-specific major spliceosome > U4/U6 small nuclear ribonucleoprotein particle (snRNP)
